Phospholipid metabolism in Aurantiacibacter rhizosphaerae

Class: Lipid metabolism. Proteins placed by automatic annotation (unreviewed entries).

Member: acyl phosphate:glycerol-3-phosphate acyltransferase (EC 2.3.1.275). Genes: plsY (GRF63_07715, A0A844XBC5)
  an acyl phosphate + sn-glycerol 3-phosphate = a 1-acyl-sn-glycero-3-phosphate + phosphate [RHEA:34075]
Member: phosphate acyltransferase (EC 2.3.1.274). Genes: plsX (GRF63_16110, A0A844XIQ1)
  a fatty acyl-[ACP] + phosphate = an acyl phosphate + holo-[ACP] [RHEA:42292]
